Nicotinate and nicotinamide metabolism - Methanotorris igneus
KEGG pathway mig00760
Organism: Methanotorris igneus (Prokaryotes > Archaea > Methanobacteriota > Methanotorris)
The steps and any description are KEGG's general ones. This genome's genes are matched to them by orthology.
Only part of this genome's gene assignments is listed here.
Class: Metabolism > Metabolism of cofactors and vitamins

[Reactions]
Quinolinate => Nicotinate D-ribonucleotide. Nicotinate D-ribonucleotide + Diphosphate + CO2 <=> Quinolinate + 5-Phospho-alpha-D-ribose 1-diphosphate (R03348, EC 2.4.2.19). Catalysed by nicotinate-nucleotide pyrophosphorylase (carboxylating): Metig_0527.
Nicotinate D-ribonucleotide <=> Deamino-NAD+. ATP + Nicotinate D-ribonucleotide <=> Diphosphate + Deamino-NAD+ (R03005, EC 2.7.7.1). Catalysed by nicotinamide-nucleotide adenylyltransferase: Metig_1696.
Deamino-NAD+ => NAD+. ATP + Deamino-NAD+ + Ammonia <=> AMP + Diphosphate + NAD+ (R00189, EC 6.3.1.5). Catalysed by NAD+ synthase: Metig_0037.
Nicotinate D-ribonucleotide => Nicotinate D-ribonucleoside. Nicotinate D-ribonucleotide + H2O <=> Nicotinate D-ribonucleoside + Orthophosphate (R03346, EC 3.1.3.5). Catalysed by 5'/3'-nucleotidase: Metig_0723.
Nicotinamide D-ribonucleotide <=> NAD+. ATP + Nicotinamide D-ribonucleotide <=> Diphosphate + NAD+ (R00137, EC 2.7.7.1). Catalysed by nicotinamide-nucleotide adenylyltransferase: Metig_1696.
Nicotinamide D-ribonucleotide => Nicotinamide-beta-riboside. Nicotinamide D-ribonucleotide + H2O <=> Nicotinamide-beta-riboside + Orthophosphate (R02323, EC 3.1.3.5). Catalysed by 5'/3'-nucleotidase: Metig_0723.
